MapMan bin: Chromatin organisation > nucleosome remodeling > SWR1 chromatin remodeling complex > SWR1/NuA4-complexes shared module > component ARP4
Species: Brassica napus
Database: MapMan bin assignment (PLAZA 5.0)
Identifier: 12.4.4.7.1
Parent bin: Chromatin organisation > nucleosome remodeling > SWR1 chromatin remodeling complex > SWR1/NuA4-complexes shared module

Genes assigned to this bin (4):
C08p18620, C05p16720, A06p14500, A08p30410
